Alternate Carbon Metabolism in Methyloversatilis thermotolerans 3t
Subsystem of EMBL GEMs Methyloversatilis thermotolerans 3t, a genome-scale metabolic model of Methyloversatilis thermotolerans 3t. It holds 45 reactions and 46 genes.
The model file names no subsystems; reactions are grouped by the subsystem or pathway that their identifiers have in BiGG, VMH, KEGG or MetaCyc, so a group may be only a fragment of its pathway.

1. 5-dehydro-D-gluconate reductase (5DGLCNR), EC 1.1.1.69
   5-Dehydro-D-gluconate + H+ + NADPH <-> D-Gluconate + NADP+  (cytosol)
   Genes: WP_018410751.1 or WP_026224543.1

2. Arabinose-5-phosphate isomerase (A5PISO), EC 5.3.1.13
   D-Ribulose 5-phosphate <-> D-Arabinose 5-phosphate  (cytosol)
   Genes: WP_026224315.1

3. N-acetylmuramate 6-phosphate hydrolase (ACM6PH), EC 4.2.1.126
   N-acetylmuramate 6-phosphate + H2O -> N-Acetyl-D-glucosamine 6-phosphate + D-Lactate  (cytosol)

4. Aldehyde dehydrogenase (phenylacetaldehyde, NAD) (ALDD19xr), EC 1.2.1.5
   H2O + NAD+ + Phenylacetaldehyde <-> 2 H+ + NADH + Phenylacetic acid  (cytosol)
   Genes: WP_018412162.1

5. Phenylacetate-CoA ligase (PACCOAL), EC 6.2.1.30
   ATP + CoA + Phenylacetic acid -> AMP + Phenylacetyl-CoA + Diphosphate  (cytosol)
   Genes: WP_018412982.1

6. Aldehyde dehydrogenase (acetaldehyde, NAD) (ALDD2x), EC 1.2.1.5
   Acetaldehyde + H2O + NAD+ -> Acetate + 2 H+ + NADH  (cytosol)
   Genes: WP_018411122.1 or WP_018411387.1 or WP_018412172.1 or WP_026224542.1

7. Aldehyde dehydrogenase (acetaldehyde, NADP) (ALDD2y), EC 1.2.1.5
   Acetaldehyde + H2O + NADP+ -> Acetate + 2 H+ + NADPH  (cytosol)
   Genes: WP_018411122.1

8. Aldehyde dehydrogenase (propanal, NADP) (ALDD3y)
   H2O + NADP+ + Propanal -> 2 H+ + NADPH + Propionate (n-C3:0)  (cytosol)
   Genes: WP_018411122.1

9. Acetate-CoA ligase (ADP-forming) (ACCOAL), EC 6.2.1.13
   ATP + CoA + Propionate (n-C3:0) -> ADP + Phosphate + Propanoyl-CoA  (cytosol)
   Genes: WP_018410376.1 or WP_026224433.1

10. 2-methylcitrate synthase (MCITS), EC 2.3.3.5
   H2O + Oxaloacetate + Propanoyl-CoA -> 2-Methylcitrate + CoA + H+  (cytosol)

11. 2-methylcitrate dehydratase (MCITD), EC 4.2.1.79
   2-Methylcitrate -> Cis-2-Methylaconitate + H2O  (cytosol)

12. 2-methylisocitrate dehydratase (MICITDr), EC 4.2.1.99
   Cis-2-Methylaconitate + H2O <-> Methylisocitrate  (cytosol)
   Genes: WP_018411195.1

13. Methylisocitrate lyase (MCITL2), EC 4.1.3.30
   Methylisocitrate <-> Pyruvate + Succinate  (cytosol)
   Genes: WP_040570738.1

14. Aldehyde dehydrogenase (butanal, NAD) (ALDD4)
   Butanal + H2O + NAD+ -> Butyrate (n-C4:0) + 2 H+ + NADH  (cytosol)
   Genes: WP_018411387.1

15. L-fucose isomerase (ARABDI), EC 5.3.1.3
   D Arabinose <-> D-Ribulose  (cytosol)
   Genes: WP_018410244.1

16. 3,5-cyclic-nucleotide phosphodiesterase (CDGUNPD)
   H2O + Cyclic diguanosine monophosphate -> H+ + 5-Phosphoguanylyl(3->5)guanosine  (cytosol)
   Genes: WP_018409795.1 or WP_018411077.1 or WP_018411118.1 or WP_018411374.1 or WP_018411820.1 or WP_018412431.1 or WP_018412794.1 or WP_018412862.1 or WP_026224520.1 or WP_026224772.1 or WP_040570997.1 or WP_051079220.1

17. Cytidine hydrolase (CYTDH), EC 3.2.2.8
   Cytidine + H2O -> Cytosine + D-Ribose  (cytosol)

18. Ribokinase (RBK), EC 2.7.1.15
   ATP + D-Ribose -> ADP + H+ + Alpha-D-Ribose 5-phosphate  (cytosol)

19. D(-)-tartrate dehydratase (DTARTD), EC 4.2.1.81
   D-tartrate -> H2O + Oxaloacetate  (cytosol)
   Genes: WP_018412442.1

20. Glycerol-3-phosphate dehydrogenase (NADP) (G3PD2), EC 1.1.1.94
   Glycerol 3-phosphate + NADP+ <-> Dihydroxyacetone phosphate + H+ + NADPH  (cytosol)
   Genes: WP_018412299.1

21. Hydroxypyruvate isomerase (HPYRI), EC 5.3.1.22
   Hydroxypyruvate <-> 2-Hydroxy-3-oxopropanoate  (cytosol)
   Genes: WP_018410596.1

22. Tartronate semialdehyde reductase (TRSARr), EC 1.1.1.60
   2-Hydroxy-3-oxopropanoate + H+ + NADH <-> (R)-Glycerate + NAD+  (cytosol)
   Genes: WP_018410863.1 or WP_018410864.1

23. Hydroxypyruvate reductase (NADH) (HPYRRx), EC 1.1.1.81
   H+ + Hydroxypyruvate + NADH -> (R)-Glycerate + NAD+  (cytosol)
   Genes: WP_018410272.1

24. Lactaldehyde dehydrogenase (LCADi), EC 1.2.1.22
   H2O + L-Lactaldehyde + NAD+ -> 2 H+ + L-Lactate + NADH  (cytosol)
   Genes: WP_018411122.1 or WP_018411387.1 or WP_018412172.1 or WP_026224711.1

25. Lacaldehyde reductase (S-propane-1,2-diol forming) (LCARS), EC 1.1.1.77
   H+ + L-Lactaldehyde + NADH <-> (S)-Propane-1,2-diol + NAD+  (cytosol)

26. Methylmalonyl-CoA mutase (MMM)
   Succinyl-CoA -> (S)-Methylmalonyl-CoA  (cytosol)
   Genes: WP_026224898.1

27. Methylmalonyl-CoA decarboxylase (MMCD), EC 4.1.1.9
   H+ + (S)-Methylmalonyl-CoA -> CO2 + Propanoyl-CoA  (cytosol)

28. Methylmalonyl-CoA epimerase (MME), EC 5.1.99.1
   (R)-Methylmalonyl-CoA <-> (S)-Methylmalonyl-CoA  (cytosol)

29. Methylmalonyl-CoA mutase (MMM2), EC 5.4.99.2
   Succinyl-CoA -> (R)-Methylmalonyl-CoA  (cytosol)
   Genes: WP_026224898.1

30. Phosphoglycolate phosphatase (PGLYCP), EC 3.1.3.18
   2-Phosphoglycolate + H2O -> Glycolate + Phosphate  (cytosol)
   Genes: WP_018409901.1

31. Glycolate oxidase (GLYCTO2)
   Glycolate + Ubiquinone-8 -> Glyoxylate + Ubiquinol-8  (cytosol)
   Genes: (WP_018413402.1 and WP_018413403.1) or (WP_018413402.1 and WP_018413403.1 and WP_018413404.1)

32. Glycolate oxidase (GLYCTO3)
   Glycolate + Menaquinone 8 -> Glyoxylate + Menaquinol 8  (cytosol)
   Genes: (WP_018413402.1 and WP_018413403.1) or (WP_018413402.1 and WP_018413403.1 and WP_018413404.1)

33. Glycolate oxidase (GLYCTO4)
   2-Demethylmenaquinone 8 + Glycolate -> 2-Demethylmenaquinol 8 + Glyoxylate  (cytosol)
   Genes: (WP_018413402.1 and WP_018413403.1) or (WP_018413402.1 and WP_018413403.1 and WP_018413404.1)

34. Phosphomannomutase (PMANM), EC 5.4.2.8
   D-Mannose 1-phosphate <-> D-Mannose 6-phosphate  (cytosol)
   Genes: WP_018411076.1

35. Mannose-6-phosphate isomerase (MAN6PI), EC 5.3.1.8
   D-Mannose 6-phosphate <-> D-Fructose 6-phosphate  (cytosol)
   Genes: WP_018410775.1

36. Mannose 6-phosphate phosphatase (MN6PP)
   H2O + D-Mannose 6-phosphate -> D-Mannose + Phosphate  (cytosol)
   Genes: WP_018410760.1

37. Hexokinase (D-mannose:ATP) (HEX4), EC 2.7.1.7
   ATP + D-Mannose -> ADP + H+ + D-Mannose 6-phosphate  (cytosol)

38. Trehalose-phosphatase (TRE6PP), EC 3.1.3.12
   H2O + Alpha,alpha'-Trehalose 6-phosphate -> Phosphate + Trehalose  (cytosol)
   Genes: WP_018412749.1

39. Alpha,alpha-trehalase (TREH), EC 3.2.1.28
   H2O + Trehalose -> 2 D-Glucose  (cytosol)

40. Xylose isomerase (XYLI2), EC 5.3.1.5
   D-Glucose <-> D-Fructose  (cytosol)

41. Hexokinase (D-fructose:ATP) (HEX7), EC 2.7.1.4
   ATP + D-Fructose -> ADP + D-Fructose 6-phosphate + H+  (cytosol)
   Genes: WP_018412731.1

42. UDPglucose 4-epimerase (UDPG4E), EC 5.1.3.2
   UDPglucose <-> UDPgalactose  (cytosol)
   Genes: WP_018410408.1 or WP_026224901.1

43. 3-methyl-2-oxopentanoate dehydrogenase (ferredoxin) (VOR3b)
   (S)-3-Methyl-2-oxopentanoate + CoA + Ferredoxin (oxidized form 4:2) <-> CO2 + H+ + 2-Methylbutanoyl-CoA + Ferredoxin (reduced form 4:2)  (cytosol)

44. Formyl-CoA Transferase (FORCT), EC 2.8.3.16
   Formyl-CoA + Oxalate <-> Formate + Oxalyl-CoA  (cytosol)
   Genes: WP_018411038.1

45. Oxalyl-CoA decarboxylase (OXCDC), EC 4.1.1.8
   H+ + Oxalyl-CoA -> CO2 + Formyl-CoA  (cytosol)